EMBL GEMs Marinobacterium litorale DSM 23545: Transport, Outer Membrane Porin
Organism: Marinobacterium litorale DSM 23545
65 reactions and 4 genes.
The model file names no subsystems; reactions are grouped by the subsystem or pathway that their identifiers have in BiGG, VMH, KEGG or MetaCyc, so a group may be only a fragment of its pathway.

- 3 Hydroxyphenylacetic acid [extracellular space] <-> 3 Hydroxyphenylacetic acid [periplasm]. 3 hydroxyphenylacetic acid transport via diffusion extracellular to periplasm, encoded by WP_027853929.1.
- L-alanine-D-glutamate-meso-2,6-diaminoheptanedioate [extracellular space] <-> L-alanine-D-glutamate-meso-2,6-diaminoheptanedioate [periplasm]. LalaDgluMdap (tripeptide) transport via diffusion (extracellular to periplasm), no gene assigned.
- Acetate [extracellular space] <-> Acetate [periplasm]. Acetate transport via diffusion (extracellular to periplasm), encoded by WP_027853733.1 or WP_036233988.1.
- L-Alanine [extracellular space] <-> L-Alanine [periplasm]. L-alanine transport via diffusion (extracellular to periplasm), no gene assigned.
- L-Asparagine [extracellular space] <-> L-Asparagine [periplasm]. L-asparagine transport via diffusion (extracellular to periplasm), no gene assigned.
- Arsenite [extracellular space] <-> Arsenite [periplasm]. Arsenite transport via diffusion (extracellular to periplasm), no gene assigned.
- Butyrate (n-C4:0) [extracellular space] <-> Butyrate (n-C4:0) [periplasm]. Butyrate transport via diffusion (extracellular to periplasm), encoded by WP_027853733.1 or WP_036233988.1.
- Calcium [extracellular space] <-> Calcium [periplasm]. Calcium (Ca+2) transport via diffusion (extracellular to periplasm) (EC 3.6.3.8), encoded by WP_027853733.1 or WP_036233988.1.
- Cadmium [extracellular space] <-> Cadmium [periplasm]. Cadmium (Cd+2) transport via diffusion (extracellular to periplasm), encoded by WP_027853733.1 or WP_036233988.1.
- Choline [extracellular space] <-> Choline [periplasm]. Choline transport via diffusion (extracellular to periplasm), no gene assigned.
- Chloride [extracellular space] <-> Chloride [periplasm]. Chloride (Cl-1) transport via diffusion (extracellular to periplasm), encoded by WP_027853733.1 or WP_036233988.1.
- CO2 [extracellular space] <-> CO2 [periplasm]. CO2 transport via diffusion (extracellular to periplasm), encoded by WP_027853733.1 or WP_036233988.1.
- Co2+ [extracellular space] <-> Co2+ [periplasm]. Cobalt (Co+2) transport via diffusion (extracellular to periplasm), encoded by WP_027853733.1 or WP_036233988.1.
- Cytosine [extracellular space] <-> Cytosine [periplasm]. Cytosine transport via diffusion (extracellular to periplasm), no gene assigned.
- Cu2+ [extracellular space] <-> Cu2+ [periplasm]. Copper (Cu+2) transport via diffusion (extracellular to periplasm), encoded by WP_027853733.1 or WP_036233988.1.
- Cu+ [extracellular space] <-> Cu+ [periplasm]. Copper (Cu+1) transport via diffusion (extracellular to periplasm), encoded by WP_027853733.1 or WP_036233988.1.
- D Arabinose [extracellular space] <-> D Arabinose [periplasm]. D-arabinose transport via diffusion (extracellular to periplasm), encoded by WP_027853929.1.
- Decanoate (n-C10:0) [extracellular space] <-> Decanoate (n-C10:0) [periplasm]. Decanoate transport via diffusion (extracellular to periplasm), no gene assigned.
- Ethanol [extracellular space] <-> Ethanol [periplasm]. Ethanol transport via diffusion (extracellular to periplasm), encoded by WP_027853733.1 or WP_036233988.1.
- Fe2+ [extracellular space] <-> Fe2+ [periplasm]. Iron (II) transport via diffusion (extracellular to periplasm), encoded by WP_027853733.1 or WP_036233988.1.
- Fe3+ [extracellular space] <-> Fe3+ [periplasm]. Iron (III) transport via diffusion (extracellular to periplasm), encoded by WP_027853733.1 or WP_036233988.1.
- Formate [extracellular space] <-> Formate [periplasm]. Formate transport via diffusion (extracellular to periplasm), encoded by WP_027853733.1 or WP_036233988.1.
- D-Gluconate [extracellular space] <-> D-Gluconate [periplasm]. D-gluconate transport via diffusion (extracellular to periplasm), no gene assigned.
- D-Glucose [extracellular space] <-> D-Glucose [periplasm]. Glucose transport via diffusion (extracellular to periplasm), no gene assigned.
- D-Glucuronate [extracellular space] <-> D-Glucuronate [periplasm]. D-glucuronat transport via diffusion (extracellular to periplasm), encoded by WP_027853733.1 or WP_036233988.1.
- L-Glutamine [extracellular space] <-> L-Glutamine [periplasm]. L-glutamine transport via diffusion (extracellular to periplasm), no gene assigned.
- Glycine betaine [extracellular space] <-> Glycine betaine [periplasm]. Glycine betaine transport via diffusion (extracellular to periplasm), no gene assigned.
- Glycerol [extracellular space] <-> Glycerol [periplasm]. Glycerol transport via diffusion (extracellular to periplasm), encoded by WP_027853733.1 or WP_036233988.1.
- Glycine [extracellular space] <-> Glycine [periplasm]. Glycine transport via diffusion (extracellular to periplasm), no gene assigned.
- H2O [extracellular space] <-> H2O [periplasm]. H2O transport via diffusion (extracellular to periplasm), encoded by WP_027853733.1 or WP_027855123.1 or WP_036233988.1 (can also be spontaneous).
- Hydrogen sulfide [extracellular space] <-> Hydrogen sulfide [periplasm]. H2s transport via diffusion (extracellular to periplasm), no gene assigned.
- H2 [extracellular space] <-> H2 [periplasm]. Hydrogen transport via diffusion (extracellular to periplasm), encoded by WP_027853733.1 or WP_036233988.1.
- Hg2+ [extracellular space] <-> Hg2+ [periplasm]. Mercury (Hg+2) transport via diffusion (extracellular to periplasm), no gene assigned.
- L-Histidine [extracellular space] <-> L-Histidine [periplasm]. L-histidine transport via diffusion (extracellular to periplasm), no gene assigned.
- H+ [extracellular space] <-> H+ [periplasm]. Proton transport via diffusion (extracellular to periplasm), encoded by WP_027853733.1 or WP_036233988.1.
- Hexanoate (n-C6:0) [extracellular space] <-> Hexanoate (n-C6:0) [periplasm]. Hexanoate transport via diffusion (extracellular to periplasm), no gene assigned.
- Hypoxanthine [extracellular space] <-> Hypoxanthine [periplasm]. Hypoxanthine transport via diffusion (extracellular to periplasm), encoded by WP_027853733.1 or WP_036233988.1.
- L-Isoleucine [extracellular space] <-> L-Isoleucine [periplasm]. L-isoleucine transport via diffusion (extracellular to periplasm), encoded by WP_027853733.1 or WP_036233988.1.
- Potassium [extracellular space] <-> Potassium [periplasm]. Potassium transport via diffusion (extracellular to periplasm), encoded by WP_027853733.1 or WP_036233988.1.
- L-Leucine [extracellular space] <-> L-Leucine [periplasm]. L-leucine transport via diffusion (extracellular to periplasm), encoded by WP_027853733.1 or WP_036233988.1.
- L-Lysine [extracellular space] <-> L-Lysine [periplasm]. L-lysine transport via diffusion (extracellular to periplasm), encoded by WP_027853733.1 or WP_036233988.1.
- Methanol [extracellular space] <-> Methanol [periplasm]. Methanol transport via diffusion (extracellular to periplasm), encoded by WP_027853733.1 or WP_036233988.1.
- L-Methionine [extracellular space] <-> L-Methionine [periplasm]. L-methionine transport via diffusion (extracellular to periplasm), no gene assigned.
- Magnesium [extracellular space] <-> Magnesium [periplasm]. Magnesium (Mg+2) transport via diffusion (extracellular to periplasm), encoded by WP_027853733.1 or WP_036233988.1.
- Mn2+ [extracellular space] <-> Mn2+ [periplasm]. Manganese (Mn+2) transport via diffusion (extracellular to periplasm), encoded by WP_027853733.1 or WP_036233988.1.
- Molybdate [extracellular space] <-> Molybdate [periplasm]. Molybdate transport via diffusion (extracellular to periplasm), encoded by WP_027853733.1 or WP_036233988.1.
- Sodium [extracellular space] <-> Sodium [periplasm]. Sodium transport via diffusion (extracellular to periplasm), encoded by WP_027853733.1 or WP_036233988.1.
- Ammonium [extracellular space] <-> Ammonium [periplasm]. Ammonia transport via diffusion (extracellular to periplasm), encoded by WP_027853733.1 or WP_036233988.1 (can also be spontaneous).
- Nickel [extracellular space] <-> Nickel [periplasm]. Nickel transport via diffusion (extracellular to periplasm), encoded by WP_027853733.1 or WP_036233988.1.
- Nitrite [extracellular space] <-> Nitrite [periplasm]. Nitrite transport via diffusion (extracellular to periplasm), encoded by WP_027853733.1 or WP_036233988.1.
- Nitrate [extracellular space] <-> Nitrate [periplasm]. Nitrate transport via diffusion (extracellular to periplasm), encoded by WP_027853733.1 or WP_036233988.1.
- Octanoate (n-C8:0) [extracellular space] <-> Octanoate (n-C8:0) [periplasm]. Octanoate transport via diffusion (extracellular to periplasm), no gene assigned.
- Phosphate [extracellular space] <-> Phosphate [periplasm]. Phosphate transport via diffusion (extracellular to periplasm), encoded by WP_027853733.1 or WP_036233988.1.
- Propionate (n-C3:0) [extracellular space] <-> Propionate (n-C3:0) [periplasm]. Propionate transport via diffusion, encoded by WP_027853733.1 or WP_036233988.1.
- Phenylpropanoate [extracellular space] <-> Phenylpropanoate [periplasm]. 3-phenylpropionate transport via diffusion (extracellular to periplasm), no gene assigned.
- L-Prolinylglycine [extracellular space] <-> L-Prolinylglycine [periplasm]. L-Prolinylglycine transport via diffusion (extracellular to periplasm), no gene assigned.
- Putrescine [extracellular space] <-> Putrescine [periplasm]. Putrescine transport via diffusion (extracellular to periplasm), no gene assigned.
- Pyruvate [extracellular space] <-> Pyruvate [periplasm]. Pyruvate transport via diffusion (extracellular to periplasm), encoded by WP_027853733.1 or WP_036233988.1.
- Sulfite [extracellular space] <-> Sulfite [periplasm]. Sulfite transport via diffusion (extracellular to periplasm), encoded by WP_027853733.1 or WP_036233988.1.
- Sulfate [extracellular space] <-> Sulfate [periplasm]. Sulfate transport via diffusion (extracellular to periplasm), encoded by WP_027853733.1 or WP_036233988.1.
- Taurine [extracellular space] <-> Taurine [periplasm]. Taurine transport via diffusion (extracellular to periplasm), encoded by WP_027853733.1 or WP_036233988.1.
- Tetrathionate [extracellular space] <-> Tetrathionate [periplasm]. Tetrathionate transport via diffusion extracellular to periplasm, encoded by WP_027853929.1.
- Thiosulfate [extracellular space] <-> Thiosulfate [periplasm]. Thiosulfate transport via diffusion (extracellular to periplasm), encoded by WP_027853733.1 or WP_036233988.1.
- L-Valine [extracellular space] <-> L-Valine [periplasm]. L-valine transport via diffusion (extracellular to periplasm), encoded by WP_027853733.1 or WP_036233988.1.
- Zinc [extracellular space] <-> Zinc [periplasm]. Zinc (Zn+2) transport via diffusion (extracellular to periplasm), encoded by WP_027853733.1 or WP_036233988.1.

Genes: WP_027853929.1, WP_027853733.1, WP_036233988.1, WP_027855123.1